Oxidative phosphorylation - Candidatus Paraimprobicoccus trichonymphae
KEGG pathway ptrh00190
Organism: Candidatus Paraimprobicoccus trichonymphae (Prokaryotes > Bacteria > Clostridia > Paraimprobicoccus)
Derived from the reference map by orthology, which does not show that the pathway is active here.
Class: Metabolism > Energy metabolism

## Genes
* RsTaC01_0414: V-type ATP synthase subunit A [K02117; EC 7.1.2.2, 7.2.2.1]
* RsTaC01_0413: V-type ATP synthase subunit B [K02118]
* RsTaC01_0495: V-type ATP synthase subunit D [K02120]
* RsTaC01_0416: ATP synthase subunit F [K02122]
* RsTaC01_0419: V-type ATP synthase subunit I [K02123]
* RsTaC01_0417: ATP synthase subunit C [K02124]
